# Protein export - Bacillus zhangzhouensis
KEGG pathway bzh03060
Organism: Bacillus zhangzhouensis (Prokaryotes > Bacteria > Bacilli > Bacillus)
Derived from the reference map by orthology, which does not show that the pathway is active here.
Only part of this genome's gene assignments is listed here.
Class: Genetic Information Processing > Folding, sorting and degradation

The protein export is the active transport of proteins from the cytoplasm to the exterior of the cell, or to the periplasmic compartment in Gram-negative bacteria. The sec dependent pathway is the general protein export system that transports newly synthesized proteins into or across the cell membrane. The translocation channel is formed from a conserved trimeric membrane protein complex, called the Sec61/SecY complex. The twin-arginine translocation (Tat) pathway is another protein transport system that transports folded proteins in bacteria, archaea, and chloroplasts. Many Tat systems comprise three functionally different membrane proteins, TatA, TatB, and TatC, but TatA and TatE seem to have overlapping functions, with TatA having by far the more important role.

Genes:
ffs (NF868_00135): signal recognition particle 4.5S RNA [K01983]
secA (NF868_14820): preprotein translocase subunit SecA [K03070; EC 7.4.2.8]
secE (NF868_00660): preprotein translocase subunit SecE [K03073]
secG (NF868_14205): preprotein translocase subunit SecG [K03075]
secY (NF868_00840): preprotein translocase subunit SecY [K03076]
lepB (NF868_03810): signal peptidase I [K03100; EC 3.4.21.89]
lepB (NF868_04520): signal peptidase I [K03100; EC 3.4.21.89]
lepB (NF868_06205): signal peptidase I [K03100; EC 3.4.21.89]
lspA (NF868_06740): signal peptidase II [K03101; EC 3.4.23.36]
ffh (NF868_07005): signal recognition particle protein [K03106; EC 3.6.5.4]
ftsY (NF868_06995): fused signal recognition particle receptor [K03110]
tatC (NF868_02615): sec-independent protein translocase protein TatC [K03118]
yajC (NF868_10885): preprotein translocase subunit YajC [K03210]
NF868_09655: YidC/Oxa1 family membrane protein insertase [K03217]
spoIIIJ (NF868_17005): YidC/Oxa1 family membrane protein insertase [K03217]
secDF (NF868_10860): SecD/SecF fusion protein [K12257]
NF868_09985: signal peptidase I [K13280; EC 3.4.21.89]
